Path2Models BMID000000141541: Fructose and mannose metabolism
Organism: Drosophila willistoni
19 reactions and 27 genes.
The model assigns no subsystems; reactions are grouped by the KEGG pathway of their KEGG reaction, so a group may be only a fragment of its pathway. Arrows are two-way because the pipeline did not curate directions.

1. D-fructose-1,6-bisphosphate D-glyceraldehyde-3-phosphate-lyase (glycerone-phosphate-forming) (MNXR2184_i), EC 4.1.2.13
   D-fructofuranose 1,6-bisphosphate(4-) ⇌ D-glyceraldehyde 3-phosphate + glycerone phosphate  (intracellular)
   Genes: LOC6651285 [Dwil_GK13312] or Ald1 [Dwil_GK13316]

2. D-glyceraldehyde-3-phosphate aldose-ketose-isomerase (MNXR5115_i), EC 5.3.1.1
   glycerone phosphate ⇌ D-glyceraldehyde 3-phosphate  (intracellular)
   Genes: Tpi [Dwil_GK13151]

3. D-Fructose 1-phosphate D-glyceraldehyde-3-phosphate-lyase (MNXR2185_i), EC 4.1.2.13
   D-glyceraldehyde + glycerone phosphate ⇌ D-fructofuranose 1-phosphate(2-)  (intracellular)
   Genes: LOC6651285 [Dwil_GK13312] or Ald1 [Dwil_GK13316]

4. ATP:D-fructose 1-phosphotransferase (MNXR20480_i), EC 2.7.1.3
   H(+) + ADP + D-fructofuranose 1-phosphate(2-) ⇌ beta-D-fructofuranose + ATP  (intracellular)
   Genes: Dwil_GK17169 or LOC6639377 [Dwil_GK17250] or LOC6638592 [Dwil_GK19276]

5. D-Glucitol:NAD+ 2-oxidoreductase (MNXR55906_i), EC 1.1.1.12, 1.1.1.14, 1.1.1.15, 1.1.1.9
   H(+) + NADH(2-) + beta-D-fructofuranose ⇌ D-glucitol + NAD(+)  (intracellular)
   Genes: Sodh1 [Dwil_GK12254] or Sodh2 [Dwil_GK13991]

6. D-Glucitol:NADP+ 1-oxidoreductase (MNXR14891_i), EC 1.1.1.21
   H(+) + NADPH + alpha-D-glucose ⇌ D-glucitol + NADP(+)  (intracellular)
   Genes: Dwil_GK14636 or LOC6638528 [Dwil_GK16694] or LOC6639187 [Dwil_GK17013] or Akr1B [Dwil_GK17015] or LOC6643337 [Dwil_GK22153]

7. GDP-L-fucose:NADP+ 4-oxidoreductase (3,5-epimerizing) (MNXR2597_i), EC 1.1.1.271
   H(+) + GDP-4-dehydro-6-deoxy-alpha-D-mannose(2-) + NADPH ⇌ GDP-beta-L-fucose(2-) + NADP(+)  (intracellular)
   Genes: Gmer [Dwil_GK20854]

8. ATP:D-fructose 6-phosphotransferase (MNXR35952_i), EC 2.7.1.1, 2.7.1.4
   H(+) + ADP + beta-D-fructofuranose 6-phosphate(2-) ⇌ beta-D-fructofuranose + ATP  (intracellular)
   Genes: Hex-t1 [Dwil_GK13969] or Hex-A [Dwil_GK16160] or Hex-t2 [Dwil_GK18967] or LOC6645577 [Dwil_GK19144] or LOC6640618 [Dwil_GK21542]

9. Protein-N(pai)-phosphohistidine:sugar N(pai)-phosphotransferase (MNXR59461_i), EC 2.7.1.69
   2 H(+) + Protein histidine + D-fructofuranose 1-phosphate(2-) ⇌ beta-D-fructofuranose + Protein N(pi)-phospho-L-histidine  (intracellular)
   Genes: Dwil_GK17169 or LOC6639377 [Dwil_GK17250] or LOC6638592 [Dwil_GK19276]

10. Protein-N(pai)-phosphohistidine:sugar N(pai)-phosphotransferase (MNXR15097_i), EC 2.7.1.69
   2 H(+) + D-mannopyranose 6-phosphate(2-) + Protein histidine ⇌ D-mannopyranose + Protein N(pi)-phospho-L-histidine  (intracellular)
   Genes: Hex-t1 [Dwil_GK13969] or Hex-A [Dwil_GK16160] or Hex-t2 [Dwil_GK18967] or LOC6645577 [Dwil_GK19144] or LOC6640618 [Dwil_GK21542]

11. ATP:D-mannose 6-phosphotransferase (MNXR2949_i), EC 2.7.1.1, 2.7.1.7
   H(+) + D-mannopyranose 6-phosphate(2-) + ADP ⇌ D-mannopyranose + ATP  (intracellular)
   Genes: Hex-t1 [Dwil_GK13969] or Hex-A [Dwil_GK16160] or Hex-t2 [Dwil_GK18967] or LOC6645577 [Dwil_GK19144] or LOC6640618 [Dwil_GK21542]

12. ATP:D-fructose-6-phosphate 1-phosphotransferase (MNXR39694_i), EC 2.7.1.11
   H(+) + D-fructofuranose 1,6-bisphosphate(4-) + ADP ⇌ ATP + beta-D-fructofuranose 6-phosphate(2-)  (intracellular)
   Genes: Pfk [Dwil_GK21487] or fbp [Dwil_GK15219]

13. D-Fructose-1,6-bisphosphate 1-phosphohydrolase (MNXR39683_i), EC 3.1.3.11
   H2O + D-fructofuranose 1,6-bisphosphate(4-) ⇌ beta-D-fructofuranose 6-phosphate(2-) + phosphate  (intracellular)
   Genes: fbp [Dwil_GK15219] or Pfk [Dwil_GK21487]

14. beta-D-fructose-2,6-bisphosphate 2-phosphohydrolase (MNXR35756_i), EC 3.1.3.25, 3.1.3.46
   H2O + beta-D-fructofuranose 2,6-bisphosphate(4-) ⇌ beta-D-fructofuranose 6-phosphate(2-) + phosphate  (intracellular)
   Genes: Pfrx [Dwil_GK25408]

15. D-mannose-6-phosphate aldose-ketose-isomerase (MNXR35641_i), EC 5.3.1.8
   beta-D-fructofuranose 6-phosphate(2-) ⇌ D-mannopyranose 6-phosphate(2-)  (intracellular)
   Genes: Mpi [Dwil_GK11962]

16. D-mannose 6-phosphate 1,6-phosphomutase (MNXR4351_i), EC 5.4.2.8
   alpha-D-mannose 1-phosphate(2-) ⇌ D-mannopyranose 6-phosphate(2-)  (intracellular)
   Genes: Pmm2 [Dwil_GK13390]

17. GDP-mannose 4,6-hydro-lyase (GDP-4-dehydro-6-deoxy-D-mannose-forming) (MNXR2783_i), EC 4.2.1.47
   H2O + GDP-4-dehydro-6-deoxy-alpha-D-mannose(2-) ⇌ GDP-alpha-D-mannose  (intracellular)
   Genes: Gmd [Dwil_GK24598]

18. GTP:alpha-D-mannose-1-phosphate guanylyltransferase (MNXR3412_i), EC 2.7.7.13
   H(+) + GTP + alpha-D-mannose 1-phosphate(2-) ⇌ diphosphate(3-) + GDP-alpha-D-mannose  (intracellular)
   Genes: Gmppb [Dwil_GK12822] or Gmppa [Dwil_GK17960]

19. GDP:D-mannose-1-phosphate guanylyltransferase (MNXR55693_i), EC 2.7.7.22
   H(+) + GDP-alpha-D-mannose + phosphate ⇌ H(+) + GDP(2-) + alpha-D-mannose 1-phosphate(2-)  (intracellular)
   Genes: Gmppb [Dwil_GK12822] or Gmppa [Dwil_GK17960]

Genes: LOC6651285, Ald1, Tpi, Pfk, fbp, Dwil_GK14636, LOC6638528, LOC6639187, Akr1B, LOC6643337, Sodh1, Sodh2, Dwil_GK17169, LOC6639377, LOC6638592, Hex-t1, Hex-A, Hex-t2, LOC6645577, LOC6640618, Pfrx, Mpi, Pmm2, Gmer, Gmd, Gmppb, Gmppa